MapMan bin: Vesicle trafficking > endocytic trafficking > ESCRT-mediated sorting
Species: Cucumis sativus L.
Database: MapMan bin assignment (PLAZA 5.0)
Identifier: 22.4.1
Parent bin: Vesicle trafficking > endocytic trafficking
Child terms with annotated genes: Vesicle trafficking > endocytic trafficking > ESCRT-mediated sorting > ESCRT-I complex (4); Vesicle trafficking > endocytic trafficking > ESCRT-mediated sorting > ESCRT-II complex (3); Vesicle trafficking > endocytic trafficking > ESCRT-mediated sorting > ESCRT-III complex (13); Vesicle trafficking > endocytic trafficking > ESCRT-mediated sorting > VPS4-VTA1 ESCRT-disassembly complex (2); Vesicle trafficking > endocytic trafficking > ESCRT-mediated sorting > ESCRT-regulatory factor (ISTL) (13)

Vesicle trafficking > endocytic trafficking > ESCRT-mediated sorting > ESCRT-I complex (4):
CsaV3_2G015220, CsaV3_3G036470, CsaV3_5G029500, CsaV3_6G049840

Vesicle trafficking > endocytic trafficking > ESCRT-mediated sorting > ESCRT-II complex (3):
- CsaV3_3G001280
- CsaV3_3G005220
- CsaV3_6G035780

Vesicle trafficking > endocytic trafficking > ESCRT-mediated sorting > ESCRT-III complex (13):
CsaV3_1G013580, CsaV3_1G040030, CsaV3_1G040780, CsaV3_2G001640, CsaV3_3G044060, CsaV3_3G046000, CsaV3_4G030940, CsaV3_5G021820, CsaV3_5G035200, CsaV3_6G052710, CsaV3_7G026810, CsaV3_7G034540, CsaV3_7G034960

Vesicle trafficking > endocytic trafficking > ESCRT-mediated sorting > VPS4-VTA1 ESCRT-disassembly complex (2):
CsaV3_6G015070, CsaV3_3G004730

Vesicle trafficking > endocytic trafficking > ESCRT-mediated sorting > ESCRT-regulatory factor (ISTL) (13):
CsaV3_1G030500, CsaV3_1G040140, CsaV3_3G020580, CsaV3_5G023080, CsaV3_5G034180, CsaV3_6G002880, CsaV3_6G003380, CsaV3_6G003390, CsaV3_6G013060, CsaV3_6G047650, CsaV3_7G004330, CsaV3_7G033210, CsaV3_UNG052420
